Pinene, camphor and geraniol degradation - Streptomyces pactum
KEGG pathway spac00907
Organism: Streptomyces pactum (Prokaryotes > Bacteria > Actinomycetota > Streptomyces)
The steps and any description are KEGG's general ones. This genome's genes are matched to them by orthology.
Class: Metabolism > Metabolism of terpenoids and polyketides

[Reactions]
- 3-Hydroxy-3-(4-methylpent-3-en-1-yl)glutaryl-CoA => 7-Methyl-3-oxo-6-octenoyl-CoA. 3-Hydroxy-3-(4-methylpent-3-en-1-yl)glutaryl-CoA <=> 7-Methyl-3-oxo-6-octenoyl-CoA + Acetate (R08090, EC 4.1.3.4). Catalysed by hydroxymethylglutaryl-CoA lyase: B1H29_23555.
- 7-Methyl-3-oxo-6-octenoyl-CoA => 5-Methylhex-4-enoyl-CoA. 7-Methyl-3-oxo-6-octenoyl-CoA + CoA <=> 5-Methylhex-4-enoyl-CoA + Acetyl-CoA (R08091, EC 2.3.1.16). Catalysed by acetyl-CoA acyltransferase: B1H29_08600, B1H29_30990.
- (2E)-5-Methylhexa-2,4-dienoyl-CoA => 3-Hydroxy-5-methylhex-4-enoyl-CoA. (2E)-5-Methylhexa-2,4-dienoyl-CoA + H2O <=> 3-Hydroxy-5-methylhex-4-enoyl-CoA (R08093, EC 4.2.1.17). Catalysed by enoyl-CoA hydratase: B1H29_11330; 3-hydroxyacyl-CoA dehydrogenase / enoyl-CoA hydratase / 3-hydroxybutyryl-CoA epimerase: B1H29_05590.
- 3-Hydroxy-5-methylhex-4-enoyl-CoA => 5-Methyl-3-oxo-4-hexenoyl-CoA. 3-Hydroxy-5-methylhex-4-enoyl-CoA + NAD+ <=> 5-Methyl-3-oxo-4-hexenoyl-CoA + NADH + H+ (R08094, EC 1.1.1.35). Catalysed by 3-hydroxyacyl-CoA dehydrogenase / enoyl-CoA hydratase / 3-hydroxybutyryl-CoA epimerase: B1H29_05590.
- 5-Methyl-3-oxo-4-hexenoyl-CoA => 3-Methylcrotonyl-CoA. 5-Methyl-3-oxo-4-hexenoyl-CoA + CoA <=> 3-Methylcrotonyl-CoA + Acetyl-CoA (R08095, EC 2.3.1.16). Catalysed by acetyl-CoA acyltransferase: B1H29_08600, B1H29_30990.
- cis-2-Methyl-5-isopropylhexa-2,5-dienoyl-CoA => 3-Hydroxy-2,6-dimethyl-5-methylene-heptanoyl-CoA. cis-2-Methyl-5-isopropylhexa-2,5-dienoyl-CoA + H2O <=> 3-Hydroxy-2,6-dimethyl-5-methylene-heptanoyl-CoA (R06411, EC 4.2.1.17). Catalysed by enoyl-CoA hydratase: B1H29_11330; 3-hydroxyacyl-CoA dehydrogenase / enoyl-CoA hydratase / 3-hydroxybutyryl-CoA epimerase: B1H29_05590.
- trans-2-Methyl-5-isopropylhexa-2,5-dienoyl-CoA => 3-Hydroxy-2,6-dimethyl-5-methylene-heptanoyl-CoA. trans-2-Methyl-5-isopropylhexa-2,5-dienoyl-CoA + H2O <=> 3-Hydroxy-2,6-dimethyl-5-methylene-heptanoyl-CoA (R06412, EC 4.2.1.17). Catalysed by enoyl-CoA hydratase: B1H29_11330; 3-hydroxyacyl-CoA dehydrogenase / enoyl-CoA hydratase / 3-hydroxybutyryl-CoA epimerase: B1H29_05590.
